Type IVB secretion/DNA transfer system in Aquitalea magnusonii H3

Genome GCF_002217795.2 (Betaproteobacteria); 1 of 7 orthologous groups present.

- DotG, Type IVB secretion/DNA transfer system protein DotG/IcmE, contains pentapeptide repeats (COG1357): DLM_RS04485 (WP_089084339.1, 401 aa)
Not found in this genome: DotC (COG6034), DotD (COG6035), DotE (COG6036), DotF (COG6037), DotH (COG6038), DotN (COG6039)
